# Carbapenem biosynthesis - Acidithiobacillus caldus ATCC 51756
KEGG pathway acz00332
Organism: Acidithiobacillus caldus ATCC 51756 (Prokaryotes > Bacteria > other Pseudomonadota > Acidithiobacillus)
Derived from the reference map by orthology, which does not show that the pathway is active here.
Class: Metabolism > Biosynthesis of other secondary metabolites

Carbapenems are broad-spectrum beta-lactam antibiotics, which are often considered as the antibiotics of last resort. A naturally occurring carbapenem, thienamycin, was first discovered in Streptomyces cattleya. This diagram shows how a simple carbapenem, carbapenem-3-carboxylate, is synthesized from malonyl-CoA and pyrroline-5-carboxylate. For structurally complex carbapenems, such as thienamycin, olivanic acid, epi-thienamycin and carbapenems of the OA-6129 group, uncertainty remains about the mechanism and timing for the inversion of the C-5 carbapenam bridgehead, the desaturation of the C-2/C-3 bond and the attachment of the C-2 and C-6 side chains.

Reactions:
* L-Glutamate => L-Glutamyl 5-phosphate. ATP + L-Glutamate <=> ADP + L-Glutamyl 5-phosphate (R00239, EC 2.7.2.11). Catalysed by glutamate 5-kinase: Acaty_c0209, Acaty_c1465, Acaty_c2548, Acaty_m0111.
* L-Glutamyl 5-phosphate => L-Glutamate 5-semialdehyde. L-Glutamate 5-semialdehyde + Orthophosphate + NADP+ <=> L-Glutamyl 5-phosphate + NADPH + H+ (R03313, EC 1.2.1.41). Catalysed by glutamate-5-semialdehyde dehydrogenase: Acaty_c0444.

Compounds on the reference map, across all species:
CoA; L-Glutamate; Malonyl-CoA; L-Proline; Pantetheine; Pantetheine 4'-phosphate; L-Glutamate 5-semialdehyde; L-Glutamyl 5-phosphate; (S)-1-Pyrroline-5-carboxylate; Thienamycin; (5R)-Carbapen-2-em-3-carboxylate; Epithienamycin E; (2S,5S)-trans-Carboxymethylproline; (3S,5S)-Carbapenam-3-carboxylic acid; 8-Dehydroxythienamycin; Northienamycin; PS-5; OA-6129 B1; OA-6129 B2; N-Acetylthienamycin; Epithienamycin F; OA-6129 A; OA-6129 C; MM 4550; Deacetylepithienamycin F; C20818; C20819; 2,3-Dihydrothienamycin; C20821; C20822; C20823; (2R,3R,5R)-2-(S-Pantetheinyl)-carbapenam-3-carboxylate; (2R,3R,5S,6R)-6-(Methyl)-2-(S-pantetheinyl)-carbapenam-3-carboxylate; (2R,3R,5S,6R)-6-(Ethyl)-2-(S-pantetheinyl)-carbapenam-3-carboxylate; 6-Desethyl-OA-6129 A; C23073

Related pathways:
* Arginine and proline metabolism
